Organism: Salix dunnii. Proteins placed by automatic annotation (unreviewed entries).

Sub-pathway: L-tryptophan from chorismate
Step 4 of 5: indole-3-glycerol-phosphate synthase (EC 4.1.1.48). Genes: SADUNF_Sadunf14G0129200 (A0A835MMQ2)
  1-(2-carboxyphenylamino)-1-deoxy-D-ribulose 5-phosphate + H(+) = (1S,2R)-1-C-(indol-3-yl)glycerol 3-phosphate + CO2 + H2O [RHEA:23476]
Step 5 of 5: tryptophan synthase (EC 4.2.1.20). Genes: SADUNF_Sadunf17G0103100 (A0A835J8X2), SADUNF_Sadunf11G0011800 (A0A835JSF6), SADUNF_Sadunf05G0161800 (A0A835K6K6), SADUNF_Sadunf16G0281800 (A0A835MK98), SADUNF_Sadunf11G0099100 (A0A835MQQ2), SADUNF_Sadunf02G0038000 (A0A835N5W1)
  (1S,2R)-1-C-(indol-3-yl)glycerol 3-phosphate + L-serine = D-glyceraldehyde 3-phosphate + L-tryptophan + H2O [RHEA:10532]

Not placed at a step:
Member: NAD(P)H dehydrogenase (quinone) (EC 1.6.5.2); NADPH dehydrogenase (quinone) (EC 1.6.5.10); NADH:ubiquinone reductase (non-electrogenic) (EC 1.6.5.9). Genes: SADUNF_Sadunf09G0034600 (A0A835JXG5)
  a quinone + NADPH + H(+) = a quinol + NADP(+) [RHEA:46164]
  a quinone + NADH + H(+) = a quinol + NAD(+) [RHEA:46160]
Other members. Genes: SADUNF_Sadunf10G0146100 (A0A835JRG4), SADUNF_Sadunf08G0055500 (A0A835MTF7)

Pathway: L-tryptophan biosynthesis (amino-acid biosynthesis) in Salix dunnii.
